MapMan bin: RNA biosynthesis > transcriptional regulation > bZIP  transcription factor superfamily > TGA transcription factor activity > transcription factor (TGA)
Species: Lupinus albus
Database: MapMan bin assignment (PLAZA 5.0)
Identifier: 15.5.4.4.1
Parent bin: RNA biosynthesis > transcriptional regulation > bZIP  transcription factor superfamily > TGA transcription factor activity

Genes assigned to this bin (18):
- Lalb_Chr22g0357441
- Lalb_Chr23g0270741
- Lalb_Chr19g0136511
- Lalb_Chr04g0254801
- Lalb_Chr19g0132991
- Lalb_Chr08g0231281
- Lalb_Chr13g0296111
- Lalb_Chr03g0032131
- Lalb_Chr21g0316711
- Lalb_Chr01g0004841
- Lalb_Chr08g0241791
- Lalb_Chr18g0047641
- Lalb_Chr14g0365831
- Lalb_Chr06g0173681
- Lalb_Chr10g0099881
- Lalb_Chr17g0341991
- Lalb_Chr10g0102061
- Lalb_Chr01g0007361
